One subsystem of Path2Models BMID000000140638, a genome-scale metabolic model of Nematostella vectensis: 20 reactions and 14 genes.
The model assigns no subsystems; reactions are grouped by the KEGG pathway of their KEGG reaction, so a group may be only a fragment of its pathway. Arrows are two-way because the pipeline did not curate directions.

1. L-tyrosine:2-oxoglutarate aminotransferase, EC 2.6.1.1, 2.6.1.5, 2.6.1.57, 2.6.1.9
   2-oxoglutarate + L-tyrosine zwitterion <-> 3-(4-hydroxyphenyl)pyruvate + L-glutamate  (intracellular)
   Genes: NEMVE_v1g207788 or NEMVE_v1g246662 or NEMVE_v1g86861

2. 3-(4-Hydroxyphenyl)pyruvate keto-enol-isomerase, EC 5.3.2.1
   3-(4-hydroxyphenyl)pyruvate <-> 3-(4-hydroxyphenyl)pyruvate  (intracellular)
   Genes: NEMVE_v1g189079

3. L-Tyrosine:oxygen oxidoreductase (deaminating), EC 1.4.3.2
   H(+) + H2O + dioxygen + L-tyrosine zwitterion <-> H(+) + NH4(+) + 3-(4-hydroxyphenyl)pyruvate + hydrogen peroxide  (intracellular)
   Genes: NEMVE_v1g207788 or NEMVE_v1g246662 or NEMVE_v1g86861

4. L-tyrosine:pyruvate aminotransferase, EC 2.6.1.58
   pyruvate + L-tyrosine zwitterion <-> 3-(4-hydroxyphenyl)pyruvate + L-alanine zwitterion  (intracellular)
   Genes: NEMVE_v1g207788 or NEMVE_v1g246662 or NEMVE_v1g86861

5. L-Normetanephrine:oxygen oxidoreductase (deaminating) (copper-containing), EC 1.4.3.4
   H2O + dioxygen + L-Normetanephrine <-> NH4(+) + 3-methoxy-4-hydroxyphenylglycolaldehyde + hydrogen peroxide  (intracellular)
   Genes: NEMVE_v1g229539

6. L-Metanephrine:oxygen oxidoreductase (deaminating) (flavin-containing), EC 1.4.3.4
   H(+) + H2O + dioxygen + Metanephrine <-> H(+) + 3-methoxy-4-hydroxyphenylglycolaldehyde + hydrogen peroxide + methylammonium  (intracellular)
   Genes: NEMVE_v1g229539

7. 4-[(1R)-1-Hydroxy-2-(methylamino)ethyl]-1,2-benzenediol:oxygen oxidoreductase(deaminating)(flavin-containing), EC 1.4.3.4
   H2O + R-adrenaline + dioxygen <-> 3,4-dihydroxymandelaldehyde + hydrogen peroxide + methylammonium  (intracellular)
   Genes: NEMVE_v1g229539

8. 4-[(1R)-2-Amino-1-hydroxyethyl]-1,2-benzenediol:oxygen oxidoreductase(deaminating)(flavin-containing), EC 1.4.3.4
   H(+) + H2O + dioxygen + noradrenaline <-> H(+) + NH4(+) + 3,4-dihydroxymandelaldehyde + hydrogen peroxide  (intracellular)
   Genes: NEMVE_v1g229539

9. 4-(2-Aminoethyl)-1,2-benzenediol:oxygen oxidoreductase(deaminating)(flavin-containing), EC 1.4.3.21, 1.4.3.4, 1.4.3.6, 1.4.9.2
   H2O + dopamine + dioxygen <-> 3,4-dihydroxyphenylacetaldehyde + NH4(+) + hydrogen peroxide  (intracellular)
   Genes: NEMVE_v1g229539

10. 3-Methoxytyramine:oxygen oxidoreductase (deaminating) (copper-containing), EC 1.4.3.4
   H2O + 3-methoxytyramine + dioxygen <-> NH4(+) + hydrogen peroxide + (4-hydroxy-3-methoxyphenyl)acetaldehyde  (intracellular)
   Genes: NEMVE_v1g229539

11. Tyramine:oxygen oxidoreductase(deaminating)(flavin-containing), EC 1.4.3.21, 1.4.3.22, 1.4.3.4, 1.4.3.6, 1.4.9.2
   H2O + dioxygen + tyramine <-> NH4(+) + hydrogen peroxide + (4-hydroxyphenyl)acetaldehyde  (intracellular)
   Genes: NEMVE_v1g229539

12. Succinate-semialdehyde:NAD+ oxidoreductase, EC 1.2.1.16, 1.2.1.24
   2 H(+) + NADH(2-) + succinate(2-) <-> 4-oxobutanoate + H2O + NAD(+)  (intracellular)
   Genes: NEMVE_v1g162370

13. Succinate-semialdehyde:NADP+ oxidoreductase, EC 1.2.1.16, 1.2.1.79
   2 H(+) + succinate(2-) + NADPH <-> 4-oxobutanoate + H2O + NADP(+)  (intracellular)
   Genes: NEMVE_v1g162370

14. 3,4-Dihydroxy-L-phenylalanine carboxy-lyase, EC 4.1.1.25, 4.1.1.28
   H(+) + L-dopa zwitterion <-> CO(2) + dopamine  (intracellular)
   Genes: NEMVE_v1g204120 or NEMVE_v1g98001

15. L-tyrosine carboxy-lyase (tyramine-forming), EC 4.1.1.25, 4.1.1.28
   H(+) + L-tyrosine zwitterion <-> CO(2) + tyramine  (intracellular)
   Genes: NEMVE_v1g204120 or NEMVE_v1g98001

16. 3-fumarylpyruvate fumarylhydrolase, EC 3.7.1.-, 3.7.1.20, 3.7.1.5
   H2O + 3-fumarylpyruvate <-> H(+) + pyruvate + fumarate(2-)  (intracellular)
   Genes: NEMVE_v1g197545

17. 4-fumarylacetoacetate fumarylhydrolase, EC 3.7.1.2
   H2O + 4-fumarylacetoacetate(2-) <-> H(+) + acetoacetate + fumarate(2-)  (intracellular)
   Genes: NEMVE_v1g241460

18. 4-Maleylacetoacetate cis-trans-isomerase, EC 5.2.1.2
   4-maleylacetoacetate <-> 4-fumarylacetoacetate(2-)  (intracellular)
   Genes: NEMVE_v1g186779

19. Homogentisate:oxygen 1,2-oxidoreductase (decyclizing), EC 1.13.11.5
   H(+) + 4-maleylacetoacetate <-> homogentisate + dioxygen  (intracellular)
   Genes: NEMVE_v1g239778

20. R03943, EC 2.1.1.-
   H(+) + S-adenosyl-L-homocysteine + Hordenine <-> S-adenosyl-L-methionine + N-methyltyraminium  (intracellular)
   Genes: NEMVE_v1g234398 or NEMVE_v1g90326

Subsystem: Tyrosine metabolism